Xylene degradation - Streptomyces collinus
KEGG pathway sci00622
Organism: Streptomyces collinus (Prokaryotes > Bacteria > Actinomycetota > Streptomyces)
The steps and any description are KEGG's general ones. This genome's genes are matched to them by orthology.
Only part of this genome's gene assignments is listed here.
Class: Metabolism > Xenobiotics biodegradation and metabolism

## Reactions
* 2-Hydroxy-5-methyl-cis,cis-muconate <=> 2-Oxo-5-methyl-cis-muconate (R05389, EC 5.3.2.6). Catalysed by 4-oxalocrotonate tautomerase: B446_29090.
